Lipid IV(A) biosynthesis in Chitinophaga agri

Class: Glycolipid biosynthesis. Proteins placed by automatic annotation (unreviewed entries).

Sub-pathway: lipid IV(A) from (3R)-3-hydroxytetradecanoyl-[acyl-carrier-protein] and UDP-N-acetyl-alpha-D-glucosamine
Step 2 of 6: UDP-3-O-acyl-N-acetylglucosamine deacetylase (EC 3.5.1.108); 3-hydroxyacyl-[acyl-carrier-protein] dehydratase (EC 4.2.1.59). Genes: fabZ (GWR21_21910, A0A6B9ZM12)
  a UDP-3-O-[(3R)-3-hydroxyacyl]-N-acetyl-alpha-D-glucosamine + H2O = a UDP-3-O-[(3R)-3-hydroxyacyl]-alpha-D-glucosamine + acetate [RHEA:67816]
  a (3R)-hydroxyacyl-[ACP] = a (2E)-enoyl-[ACP] + H2O [RHEA:13097]
Step 6 of 6: tetraacyldisaccharide 4'-kinase (EC 2.7.1.130). Genes: lpxK (GWR21_05105, A0A6B9ZEM6)
  a lipid A disaccharide + ATP = a lipid IVA + ADP + H(+) [RHEA:67840]
